Histidine metabolism - Mycobacterium leprae TN
KEGG pathway mle00340
Organism: Mycobacterium leprae TN (Prokaryotes > Bacteria > Actinomycetota > Mycobacterium)
Genes are placed on KEGG's reference pathway by orthology. The organism may not use every step.
Class: Metabolism > Amino acid metabolism

## Histidine biosynthesis, PRPP => histidine (module M00026, complete in this genome)
(1) 5-Phospho-alpha-D-ribose 1-diphosphate <=> 1-(5-Phospho-D-ribosyl)-ATP. 1-(5-Phospho-D-ribosyl)-ATP + Diphosphate <=> ATP + 5-Phospho-alpha-D-ribose 1-diphosphate (R01071, EC 2.4.2.17). Catalysed by ATP phosphoribosyltransferase: hisG (ML1310).
(2) 1-(5-Phospho-D-ribosyl)-ATP => Phosphoribosyl-AMP. 1-(5-Phospho-D-ribosyl)-ATP + H2O <=> Phosphoribosyl-AMP + Diphosphate (R04035, EC 3.6.1.31). Catalysed by phosphoribosyl-ATP pyrophosphohydrolase: hisE (ML1309).
(3) Phosphoribosyl-AMP => 5-(5-Phospho-D-ribosylaminoformimino)-1-(5-phosphoribosyl)-imidazole-4-carboxamide. Phosphoribosyl-AMP + H2O <=> 5-(5-Phospho-D-ribosylaminoformimino)-1-(5-phosphoribosyl)-imidazole-4-carboxamide (R04037, EC 3.5.4.19). Catalysed by phosphoribosyl-AMP cyclohydrolase: hisI (ML1264).
(4) 5-(5-Phospho-D-ribosylaminoformimino)-1-(5-phosphoribosyl)-imidazole-4-carboxamide <=> N-(5'-Phospho-D-1'-ribulosylformimino)-5-amino-1-(5''-phospho-D-ribosyl)-4-imidazolecarboxamide (R04640, EC 5.3.1.16). Catalysed by phosphoribosyl isomerase A: hisA (ML1261).
(5) N-(5'-Phospho-D-1'-ribulosylformimino)-5-amino-1-(5''-phospho-D-ribosyl)-4-imidazolecarboxamide => D-erythro-1-(Imidazol-4-yl)glycerol 3-phosphate. N-(5'-Phospho-D-1'-ribulosylformimino)-5-amino-1-(5''-phospho-D-ribosyl)-4-imidazolecarboxamide + L-Glutamine <=> D-erythro-1-(Imidazol-4-yl)glycerol 3-phosphate + 1-(5'-Phosphoribosyl)-5-amino-4-imidazolecarboxamide + L-Glutamate (R04558, EC 4.3.2.10). Catalysed by imidazole glycerol-phosphate synthase subunit HisF: hisF (ML1263); imidazole glycerol-phosphate synthase subunit HisH: hisH (ML1260).
(6) D-erythro-1-(Imidazol-4-yl)glycerol 3-phosphate => 3-(Imidazol-4-yl)-2-oxopropyl phosphate. D-erythro-1-(Imidazol-4-yl)glycerol 3-phosphate <=> 3-(Imidazol-4-yl)-2-oxopropyl phosphate + H2O (R03457, EC 4.2.1.19). Catalysed by imidazoleglycerol-phosphate dehydratase: hisB (ML1259).
(7) 3-(Imidazol-4-yl)-2-oxopropyl phosphate <=> L-Histidinol phosphate. L-Histidinol phosphate + 2-Oxoglutarate <=> 3-(Imidazol-4-yl)-2-oxopropyl phosphate + L-Glutamate (R03243, EC 2.6.1.9). Catalysed by histidinol-phosphate aminotransferase: hisC (ML1258).
(8) L-Histidinol phosphate => L-Histidinol. L-Histidinol phosphate + H2O <=> L-Histidinol + Orthophosphate (R03013, EC 3.1.3.15). Catalysed by histidinol-phosphatase: ML0662.
(9) L-Histidinol => L-Histidinal. L-Histidinol + NAD+ <=> L-Histidinal + NADH + H+ (R03012, EC 1.1.1.23). Catalysed by histidinol dehydrogenase: hisD (ML1257).
(10) L-Histidinal => L-Histidine. L-Histidinal + H2O + NAD+ <=> L-Histidine + NADH + H+ (R01163, EC 1.1.1.23). Catalysed by histidinol dehydrogenase: hisD.

## Further reactions
Imidazole-4-acetaldehyde => Imidazole-4-acetate. Imidazole-4-acetaldehyde + NAD+ + H2O <=> Imidazole-4-acetate + NADH + H+ (R04065, EC 1.2.1.3). Catalysed by aldehyde dehydrogenase (NAD+): ML2639.

## Compounds on the reference map, across all species
L-Glutamate; 2-Oxoglutarate; L-Aspartate; 5-Phospho-alpha-D-ribose 1-diphosphate; L-Histidine; Carnosine; Histamine; N-Formimino-L-glutamate; Urocanate; L-Histidinol; N-Formyl-L-aspartate; N-Formyl-L-glutamate; L-Histidinol phosphate; N(pi)-Methyl-L-histidine; beta-Alanyl-N(pi)-methyl-L-histidine; 3-(Imidazol-4-yl)-2-oxopropyl phosphate; L-Histidinal; 1-(5-Phospho-D-ribosyl)-ATP; Phosphoribosyl-AMP; Imidazole-4-acetate; Imidazol-5-yl-pyruvate; N-Formimino-L-aspartate; 4-Imidazolone-5-propanoate; 1-(5-Phosphoribosyl)imidazole-4-acetate; D-erythro-1-(Imidazol-4-yl)glycerol 3-phosphate; 1-(5'-Phosphoribosyl)-5-amino-4-imidazolecarboxamide; 5-(5-Phospho-D-ribosylaminoformimino)-1-(5-phosphoribosyl)-imidazole-4-carboxamide; N-(5'-Phospho-D-1'-ribulosylformimino)-5-amino-1-(5''-phospho-D-ribosyl)-4-imidazolecarboxamide; N-Methylhistamine; Imidazole-4-acetaldehyde; (1-Ribosylimidazole)-4-acetate; 4-Imidazolone-5-acetate; 4-(beta-Acetylaminoethyl)imidazole; Hydantoin-5-propionate; Imidazole lactate; Ergothioneine; Thiourocanic acid; 4-Oxoglutaramate; Hercynine; Methylimidazole acetaldehyde; Methylimidazoleacetic acid; N-Carbamyl-L-glutamate; Isoglutamine; Formylisoglutamine; Dihydrourocanate; S-(Hercyn-2-yl)-L-cysteine S-oxide; gamma-L-Glutamyl-S-(hercyn-2-yl)-L-cysteine S-oxide

## Modules complete in this genome
Histidine biosynthesis, PRPP => histidine (M00026)

## Related pathways
Pentose phosphate pathway; Purine metabolism; Alanine, aspartate and glutamate metabolism
